A KEGG organism pathway
Organism: Streptomyces tubercidicus (Prokaryotes > Bacteria > Actinomycetota > Streptomyces)
Genes are placed on KEGG's reference pathway by orthology. The organism may not use every step.

Reactions
Propenoyl-CoA <=> 3-Hydroxypropionyl-CoA. 3-Hydroxypropionyl-CoA <=> Propenoyl-CoA + H2O (R03045, EC 4.2.1.17). Catalysed by enoyl-CoA hydratase: STRTU_002100; 3-hydroxyacyl-CoA dehydrogenase / enoyl-CoA hydratase / 3-hydroxybutyryl-CoA epimerase: STRTU_001059.
3-Oxopropanoate => Acetyl-CoA. 3-Oxopropanoate + CoA + NAD+ <=> Acetyl-CoA + CO2 + NADH + H+ (R00705, EC 1.2.1.18, 1.2.1.27). Catalysed by malonate-semialdehyde dehydrogenase (acetylating) / methylmalonate-semialdehyde dehydrogenase: STRTU_004638.
3-Oxopropanoate => Acetyl-CoA. 3-Oxopropanoate + CoA + NADP+ <=> Acetyl-CoA + CO2 + NADPH + H+ (R00706, EC 1.2.1.18). Catalysed by malonate-semialdehyde dehydrogenase (acetylating) / methylmalonate-semialdehyde dehydrogenase: STRTU_004638.
beta-Alanine <=> 3-Oxopropanoate. beta-Alanine + 2-Oxoglutarate <=> 3-Oxopropanoate + L-Glutamate (R00908, EC 2.6.1.19, 2.6.1.55). Catalysed by 4-aminobutyrate aminotransferase: STRTU_001197; 4-aminobutyrate aminotransferase / (S)-3-amino-2-methylpropionate transaminase / 5-aminovalerate transaminase: gabT (STRTU_001873); taurine---2-oxoglutarate transaminase: STRTU_003771.
beta-Alanine => Pantothenate. ATP + (R)-Pantoate + beta-Alanine <=> AMP + Diphosphate + Pantothenate (R02473, EC 6.3.2.1). Catalysed by pantoate--beta-alanine ligase: panC (STRTU_003030).
L-Aspartate => beta-Alanine. L-Aspartate <=> beta-Alanine + CO2 (R00489, EC 4.1.1.11, 4.1.1.15). Catalysed by aspartate 1-decarboxylase: STRTU_001886; glutamate decarboxylase: STRTU_003065.
5,6-Dihydrouracil <=> 3-Ureidopropionate. 5,6-Dihydrouracil + H2O <=> 3-Ureidopropionate (R02269, EC 3.5.2.2). Catalysed by dihydropyrimidinase: hydA (STRTU_001195).
3-Ureidopropionate <=> beta-Alanine. 3-Ureidopropionate + H2O <=> beta-Alanine + CO2 + Ammonia (R00905, EC 3.5.1.6). Catalysed by beta-ureidopropionase: STRTU_001198; beta-ureidopropionase / N-carbamoyl-L-amino-acid hydrolase: STRTU_004327.
3-Aminopropanal => beta-Alanine. 3-Aminopropanal + NAD+ + H2O <=> beta-Alanine + NADH + H+ (R00904, EC 1.2.1.3). Catalysed by aldehyde dehydrogenase (NAD+): STRTU_002559, STRTU_003068, STRTU_005024, STRTU_005692.
4-Aminobutyraldehyde => 4-Aminobutanoate. 4-Aminobutyraldehyde + NAD+ + H2O <=> 4-Aminobutanoate + NADH + H+ (R02549, EC 1.2.1.3). Catalysed by aldehyde dehydrogenase (NAD+): STRTU_002559, STRTU_003068, STRTU_005024, STRTU_005692.

Compounds on the reference map, across all species
Acetyl-CoA; L-Aspartate; Malonyl-CoA; beta-Alanine; Propanoyl-CoA; Uracil; L-Histidine; 3-Oxopropanoate; Spermidine; 4-Aminobutanoate; Malonate; Carnosine; 5,6-Dihydrouracil; 4-Aminobutyraldehyde; Spermine; Propynoate; Pantothenate; Propenoyl-CoA; 1,3-Diaminopropane; 3-Hydroxypropanoate; N-Acetyl-beta-alanine; beta-Alanyl-N(pi)-methyl-L-histidine; beta-Alanyl-CoA; 3-Ureidopropionate; D-4'-Phosphopantothenate; Quinolinate; beta-Alanyl-L-arginine; beta-Alanyl-L-lysine; 3-Aminopropanal; 3-Hydroxypropionyl-CoA; beta-Nitropropanoate; 3-Aminopropiononitrile

Name of this pathway: beta-Alanine metabolism - Streptomyces tubercidicus
KEGG pathway stud00410
Class: Metabolism > Metabolism of other amino acids

Related pathways
Fatty acid biosynthesis; Pyrimidine metabolism; Alanine, aspartate and glutamate metabolism; Arginine and proline metabolism; Cyanoamino acid metabolism; Propanoate metabolism; Pantothenate and CoA biosynthesis
